A KEGG organism pathway
Organism: Rhizobium rhizogenes K84 (Prokaryotes > Bacteria > Alphaproteobacteria > Rhizobium)
Derived from the reference map by orthology, which does not show that the pathway is active here.

## Genes
* rpoB (Arad_1962): DNA-directed RNA polymerase, beta subunit [K03043; EC 2.7.7.6]
* rpoC (Arad_1963): DNA-directed RNA polymerase, beta' subunit [K03046; EC 2.7.7.6]
* rpoA (Arad_2005): DNA-directed RNA polymerase, alpha subunit [K03040; EC 2.7.7.6]
* rpoZ (Arad_1586): DNA-directed RNA polymerase, omega subunit [K03060; EC 2.7.7.6]

Name of this pathway: RNA polymerase - Rhizobium rhizogenes K84
KEGG pathway ara03020
Class: Genetic Information Processing > Transcription
